# 9 > 3 > 2 > 1

Organism: Solanum tuberosum
Source: MapMan bin assignment (Mercator4 v7, UniTato)

Genes assigned to this bin (2):
- Soltu.DM.10G025330
- Soltu.DM.01G003120

Identifier: 9.3.2.1
Parent bin: Redox homeostasis > thiol-based redox regulation > peroxiredoxin activities
